Vibrio-natriegens-ATCC_14048-M9 (27410/27410-group-assigment-12): Cysteine Metabolism
Organism: Vibrio natriegens NBRC 15636 = ATCC 14048 = DSM 759
12 reactions and 31 genes.
The model file names no subsystems; reactions are grouped by the subsystem or pathway that their identifiers have in BiGG, VMH, KEGG or MetaCyc, so a group may be only a fragment of its pathway.

1. Alanyl aminopeptidase (cys-gly), EC 3.4.13.18
   Cys-Gly + H2O => L-Cysteine + Glycine  (cytosol)
   Genes: WP_014230929.1 or WP_014230936.1 or WP_020333304.1 or WP_020333696.1 or WP_020334476.1

2. Cysteine Desulfhydrase, EC 4.4.1.8
   L-Cysteine + H2O => Hydrogen sulfide + Ammonium + Pyruvate  (cytosol)
   Genes: WP_020332971.1 or WP_020333497.1 or WP_020334539.1

3. Cysteine synthase, EC 2.5.1.65
   O-Acetyl-L-serine + Hydrogen sulfide => Acetate + L-Cysteine + H+  (cytosol)
   Genes: WP_024372701.1 or WP_061778637.1

4. Cysteine desulfurase
   L-Cysteine => L-Alanine + Sulfur  (cytosol)
   Genes: WP_014230929.1

5. Sulfate adenyltransferase, EC 2.7.7.4
   ATP + GTP + H2O + Sulfate => Adenosine 5'-phosphosulfate + GDP + Phosphate + Diphosphate  (cytosol)
   Genes: WP_020335742.1 or WP_061778638.1 or (WP_014230681.1 and WP_014230682.1)

6. Adenylyl-sulfate kinase, EC 2.7.1.25
   Adenosine 5'-phosphosulfate + ATP => ADP + H+ + 3'-Phosphoadenylyl sulfate  (cytosol)
   Genes: WP_020335741.1 or WP_020335771.1 or WP_020335813.1

7. Phosphoadenylyl-sulfate reductase (thioredoxin), EC 1.8.4.8
   3'-Phosphoadenylyl sulfate + Reduced thioredoxin => 2 H+ + Adenosine 3',5'-bisphosphate + Sulfite + Oxidized thioredoxin  (cytosol)
   Genes: WP_014233348.1 or WP_020334598.1 or WP_020334841.1 or (WP_014233348.1 and WP_020334598.1) or (WP_020334598.1 and WP_020334841.1)

8. 3',5'-bisphosphate nucleotidase, EC 3.1.3.7
   H2O + Adenosine 3',5'-bisphosphate => AMP + Phosphate  (cytosol)
   Genes: WP_020335696.1 or WP_024372975.1

9. Sulfite reductase  NADPH2, EC 1.8.1.2
   5 H+ + 3 NADPH + Sulfite => 3 H2O + Hydrogen sulfide + 3 NADP+  (cytosol)
   Genes: WP_020336053.1 or (WP_020334599.1 and WP_020334601.1)

10. Phosphoadenylyl-sulfate reductase (glutaredoxin), EC 1.8.4.8
   Glutaredoxin (reduced) + 3'-Phosphoadenylyl sulfate => Glutaredoxin (oxidized) + 2 H+ + Adenosine 3',5'-bisphosphate + Sulfite  (cytosol)
   Genes: WP_014231567.1 or WP_014232550.1 or WP_020334598.1 or WP_020335311.1 or (WP_014231567.1 and WP_020334598.1) or (WP_014232550.1 and WP_020334598.1) or (WP_020334288.1 and WP_020334598.1) or (WP_020334598.1 and WP_020335311.1)

11. Serine O-acetyltransferase, EC 2.3.1.30
   Acetyl-CoA + L-Serine <=> O-Acetyl-L-serine + CoA  (cytosol)
   Genes: WP_014233221.1

12. O-acetyl-L-serine sulfhydrylase, EC 2.5.1.47
   O-Acetyl-L-serine + Thiosulfate => Acetate + S-Sulfo-L-cysteine  (cytosol)
   Genes: WP_020333605.1